# platelet-type bleeding disorder 22

Organism: Mus musculus
Source: Rat Genome Database disease ontology annotations
Evidence codes: ISO sequence orthology

A blood platelet disease characterized by impaired platelet aggregation due to intracellular signaling defects. Patients present in the first decade with spontaneous subcutaneous bleeding and excessive bleeding after minor injuries and that has material basis in homozygous mutation in the EPHB2 gene on chromosome 1p36.12.

Genes annotated directly (1):
- Ephb2 (Eph receptor B2): ISO from OMIM; ISO from ClinVar PMID:25741868

Identifier: DOID:0061329
Synonyms: BDPLT22
Parent terms: is a autosomal recessive disease; is a blood platelet disease
